Chagas disease - Ursus arctos (brown bear)
KEGG pathway uah05142
Organism: Ursus arctos (brown bear) (Eukaryotes > Animals > Mammals > Carnivora)
Genes are placed on KEGG's reference pathway by orthology. The organism may not use every step.
Class: Human Diseases > Infectious disease: parasitic

[Interactions and regulation (reference wiring, genes placed by orthology)]
  TLR4 indirectly activates TICAM1.
  TICAM1 indirectly induces expression of IFNB1, CCL5 and 113268978 [CCL2].
  IFNG activates IFNGR1/IFNGR2.
  IFNGR1/IFNGR2 indirectly activates NOS2.
  TNF activates TNFRSF1A.
  TNFRSF1A indirectly activates NOS2.
  The complex of TLR6 + TLR2 activates MYD88.
  MYD88 activates IRAK1/IRAK4.
  MYD88 indirectly activates NOS2.
  IRAK1/IRAK4 activates TRAF6.
  TRAF6 indirectly activates MAP2K4 and IKBKG/CHUK/IKBKB.
  TRAF6 indirectly activates MAPK1/MAPK3 and MAPK11 group (MAPK11, MAPK12, MAPK14, MAPK13) by phosphorylation.
  MAP2K4 activates MAPK8/MAPK9/MAPK10 by phosphorylation.
  MAPK8/MAPK9/MAPK10 activates FOS/JUN by phosphorylation.
  FOS/JUN induces expression of IFNB1, CCL5, 113268978 [CCL2], TNF, IL12A/IL12B, IL6, CXCL8 and 113268946 [CCL3]/113268947 [CCL3]/113268948 [CCL3].
  MAPK11 group activates FOS/JUN.
  MAPK11 group indirectly activates PPP2R1A group (PPP2R1A, PPP2R1B, PPP2R2D, PPP2R2B, PPP2R2C, PPP2R2A, PPP2CA, PPP2CB).
  PPP2R1A group inhibits IRAK1/IRAK4 by dephosphorylation.
  MAPK1/MAPK3 activates FOS/JUN.
  IKBKG/CHUK/IKBKB phosphorylates NFKBIA.
  NFKBIA dissociates from NFKB1/RELA.
  NFKB1/RELA activates PPP2R1A group.
  NFKB1/RELA induces expression of IL1B.
  TLR9 activates MYD88.
  CALR inhibits C1QA/C1QB/C1QC.
  IL10 indirectly inhibits NOS2.
  TGFB1/TGFB2/TGFB3 indirectly inhibits NOS2.
  ACE/113265295 [ACE] inhibits KNG1.
  KNG1 activates BDKRB2.
  BDKRB2 activates GNAQ group (GNAQ, GNA11, GNA14, GNA15).
  GNAQ group indirectly activates PLCB2 group (PLCB2, PLCB3, PLCB1, PLCB4).
  GNAI3 group (GNAI3, GNAI2, GNAI1, GNAO1) indirectly activates PLCB2 group.
  GNAS/GNAL/113258223 [GNAS] indirectly activates ADCY1.
  PIK3R3 group (PIK3R3, PIK3R1, PIK3R2, PIK3CB, PIK3CA, PIK3CD) activates AKT2/AKT3/AKT1 via Phosphatidylinositol-3,4,5-trisphosphate.
  FASLG activates FAS.
  FAS activates FADD.
  FADD activates CASP8.
  FADD binds CFLAR.
  CFLAR inhibits CASP8.
  TNFRSF1A indirectly activates FADD.
  The complex of TGFBR1 + TGFBR2 activates SMAD2 by phosphorylation.
  SMAD2 induces expression of SERPINE1.
  FAS indirectly activates CASP8.
  CASP8 indirectly activates NFKBIA.
  NFKB1/RELA induces expression of IL2.
  The complex of 113265359 [TRBV] + CD3D group (CD3D, CD3E, CD3G, CD247) indirectly activates CASP8.

[Genes]
  PIK3CB (113253989): phosphatidylinositol 4,5-bisphosphate 3-kinase catalytic subunit beta isoform isoform X1 [K00922; EC 2.7.1.153]
  PIK3CA (113254799): phosphatidylinositol 4,5-bisphosphate 3-kinase catalytic subunit alpha isoform [K00922; EC 2.7.1.153]
  PIK3CD (113270537): phosphatidylinositol 4,5-bisphosphate 3-kinase catalytic subunit delta isoform isoform X1 [K00922; EC 2.7.1.153]
  ACE (113265294): angiotensin-converting enzyme-like protein Ace3 [K01283; EC 3.4.15.1]
  113265295: angiotensin-converting enzyme isoform X1 [K01283; EC 3.4.15.1]
  FADD (113243978): FAS-associated death domain protein [K02373]
  NFKB1 (113263101): nuclear factor NF-kappa-B p105 subunit isoform X3 [K02580]
  PIK3R3 (113254730): phosphatidylinositol 3-kinase regulatory subunit gamma isoform X2 [K02649]
  PIK3R1 (113255266): phosphatidylinositol 3-kinase regulatory subunit alpha isoform X1 [K02649]
  PIK3R2 (113256705): phosphatidylinositol 3-kinase regulatory subunit beta [K02649]
  TNF (113243711): tumor necrosis factor [K03156]
  TNFRSF1A (113257988): tumor necrosis factor receptor superfamily member 1A isoform X1 [K03158]
  TRAF6 (113265029): TNF receptor-associated factor 6 [K03175; EC 2.3.2.27]
  PPP2R1A (113247257): serine/threonine-protein phosphatase 2A 65 kDa regulatory subunit A alpha isoform isoform X1 [K03456]
  PPP2R1B (113260072): serine/threonine-protein phosphatase 2A 65 kDa regulatory subunit A beta isoform isoform X1 [K03456]
  KNG1 (113253918): kininogen-1 isoform X1 [K03898]
  BDKRB2 (113267297): B2 bradykinin receptor [K03916]
  SERPINE1 (113267839): plasminogen activator inhibitor 1 [K03982]
  C1QA (113268538): complement C1q subcomponent subunit A [K03986]
  C1QB (113268536): complement C1q subcomponent subunit B [K03987]
  C1QC (113268537): complement C1q subcomponent subunit C [K03988]
  C3 (113242886): complement C3 [K03990]
  PPP2R2D (113252071): serine/threonine-protein phosphatase 2A 55 kDa regulatory subunit B delta isoform isoform X1 [K04354]
  PPP2R2B (113255341): serine/threonine-protein phosphatase 2A 55 kDa regulatory subunit B beta isoform isoform X1 [K04354]
  PPP2R2C (113266692): protein phosphatase 2, regulatory subunit B, gamma isoform X1 [K04354]
  PPP2R2A (113269966): serine/threonine-protein phosphatase 2A 55 kDa regulatory subunit B alpha isoform isoform X1 [K04354]
  MAPK1 (113247020): mitogen-activated protein kinase 1 [K04371; EC 2.7.11.24]
  MAPK3 (113267646): LOW QUALITY PROTEIN: mitogen-activated protein kinase 3 [K04371; EC 2.7.11.24]
  FOS (113270317): protein c-Fos [K04379]
  PPP2CA (113261737): serine/threonine-protein phosphatase 2A catalytic subunit alpha isoform [K04382; EC 3.1.3.16]
  PPP2CB (113262137): serine/threonine-protein phosphatase 2A catalytic subunit beta isoform [K04382; EC 3.1.3.16]
  TGFBR2 (113253847): TGF-beta receptor type-2 [K04388; EC 2.7.11.30]
  FASLG (113262825): tumor necrosis factor ligand superfamily member 6 [K04389]
  FAS (113258968): tumor necrosis factor receptor superfamily member 6 isoform X1 [K04390]
  CASP8 (113250592): caspase-8 [K04398; EC 3.4.22.61]
  MAP2K4 (113271224): dual specificity mitogen-activated protein kinase kinase 4 isoform X2 [K04430; EC 2.7.12.2]
  MAPK8 (113243106): mitogen-activated protein kinase 8 isoform X2 [K04440; EC 2.7.11.24]
  MAPK9 (113261548): mitogen-activated protein kinase 9 isoform X1 [K04440; EC 2.7.11.24]
  MAPK10 (113263180): mitogen-activated protein kinase 10 isoform X1 [K04440; EC 2.7.11.24]
  MAPK11 (113241613): mitogen-activated protein kinase 11 [K04441; EC 2.7.11.24]
  MAPK12 (113241615): mitogen-activated protein kinase 12 [K04441; EC 2.7.11.24]
  MAPK14 (113243852): mitogen-activated protein kinase 14 isoform X1 [K04441; EC 2.7.11.24]
  MAPK13 (113243854): mitogen-activated protein kinase 13 [K04441; EC 2.7.11.24]
  JUN (113254611): transcription factor Jun [K04448]
  AKT2 (113243572): RAC-beta serine/threonine-protein kinase isoform X2 [K04456; EC 2.7.11.1]
  AKT3 (113262966): RAC-gamma serine/threonine-protein kinase isoform X1 [K04456; EC 2.7.11.1]
  AKT1 (113267192): RAC-alpha serine/threonine-protein kinase isoform X1 [K04456; EC 2.7.11.1]
  CHUK (113251823): inhibitor of nuclear factor kappa-B kinase subunit alpha isoform X1 [K04467; EC 2.7.11.10]
  SMAD2 (113253394): mothers against decapentaplegic homolog 2 isoform X1 [K04500]
  IL1B (113242506): interleukin-1 beta [K04519]
  GNAO1 (113252256): guanine nucleotide-binding protein G(o) subunit alpha isoform X2 [K04534]
  GNAI3 (113244920): guanine nucleotide-binding protein G(i) subunit alpha-3 [K04630]
  GNAI2 (113256902): guanine nucleotide-binding protein G(i) subunit alpha-2 [K04630]
  GNAI1 (113259201): guanine nucleotide-binding protein G(i) subunit alpha-1 [K04630]
  113258223: neuroendocrine secretory protein 55 [K04632]
  GNAS (113258768): LOW QUALITY PROTEIN: guanine nucleotide-binding protein G(s) subunit alpha isoforms XLas [K04632]
  GNAL (113245925): guanine nucleotide-binding protein G(olf) subunit alpha isoform X1 [K04633]
  GNAQ (113269831): guanine nucleotide-binding protein G(q) subunit alpha [K04634]
  GNA11 (113242780): guanine nucleotide-binding protein subunit alpha-11 [K04635]
  GNA14 (113269832): guanine nucleotide-binding protein subunit alpha-14 [K04636]
  GNA15 (113242779): guanine nucleotide-binding protein subunit alpha-15 [K04637]
  TGFBR1 (113260405): TGF-beta receptor type-1 isoform X1 [K04674; EC 2.7.11.30]
  IFNG (113256304): interferon gamma [K04687]
  CFLAR (113250596): CASP8 and FADD-like apoptosis regulator isoform X1 [K04724]
  MYD88 (113253781): myeloid differentiation primary response protein MyD88 isoform X1 [K04729]
  IRAK1 (113247859): interleukin-1 receptor-associated kinase 1 isoform X1 [K04730; EC 2.7.11.1]
  IRAK4 (113257718): interleukin-1 receptor-associated kinase 4 isoform X1 [K04733; EC 2.7.11.1]
  NFKBIA (113266131): NF-kappa-B inhibitor alpha [K04734]
  RELA (113244102): LOW QUALITY PROTEIN: transcription factor p65 [K04735]
  IFNGR1 (113259485): interferon gamma receptor 1 [K05132]
  IFNGR2 (113264675): interferon gamma receptor 2 isoform X1 [K05133]
  IL6 (113261280): interleukin-6 [K05405]
  IL12A (113254130): interleukin-12 subunit alpha [K05406]
  113268946: C-C motif chemokine 3 [K05408]
  113268947: C-C motif chemokine 3 [K05408]
  113268948: C-C motif chemokine 3 [K05408]
  IFNB1 (113260295): interferon beta [K05415]
  IL12B (113263879): interleukin-12 subunit beta [K05425]
  IL2 (113255635): interleukin-2 [K05429]
  IL10 (113242596): interleukin-10 [K05443]
  TICAM1 (113242838): TIR domain-containing adapter molecule 1 [K05842]
  PLCB2 (113242038): 1-phosphatidylinositol 4,5-bisphosphate phosphodiesterase beta-2 isoform X1 [K05858; EC 3.1.4.11]
  PLCB3 (113244175): 1-phosphatidylinositol 4,5-bisphosphate phosphodiesterase beta-3 [K05858; EC 3.1.4.11]
  PLCB1 (113258243): 1-phosphatidylinositol 4,5-bisphosphate phosphodiesterase beta-1 isoform X1 [K05858; EC 3.1.4.11]
  PLCB4 (113258346): 1-phosphatidylinositol 4,5-bisphosphate phosphodiesterase beta-4 [K05858; EC 3.1.4.11]
  CD3D (113260002): T-cell surface glycoprotein CD3 delta chain [K06450]
  CD3E (113260003): T-cell surface glycoprotein CD3 epsilon chain [K06451]
  CD3G (113260001): T-cell surface glycoprotein CD3 gamma chain [K06452]
  CD247 (113262884): T-cell surface glycoprotein CD3 zeta chain isoform X1 [K06453]
  IKBKB (113245546): inhibitor of nuclear factor kappa-B kinase subunit beta isoform X2 [K07209; EC 2.7.11.10]
  IKBKG (113247832): NF-kappa-B essential modulator isoform X1 [K07210]
  ADCY1 (113257705): adenylate cyclase type 1 [K08041; EC 4.6.1.1]
  CALR (113247206): calreticulin [K08057]
  CXCL8 (113263279): interleukin-8 [K10030]
  TLR2 (113255769): toll-like receptor 2 [K10159]
  TLR4 (113266343): toll-like receptor 4 [K10160]
  TLR9 (113256623): toll-like receptor 9 [K10161]
  TLR6 (113262410): toll-like receptor 6 [K10169]
  113265359: uncharacterized protein LOC113265359 [K10785]
  CCL5 (113268951): C-C motif chemokine 5 [K12499]
  NOS2 (113269018): nitric oxide synthase, inducible [K13241; EC 1.14.13.39]
  TGFB1 (113243540): transforming growth factor beta-1 proprotein isoform X1 [K13375]
  TGFB2 (113268733): transforming growth factor beta-2 proprotein isoform X2 [K13376]
  TGFB3 (113270312): transforming growth factor beta-3 proprotein [K13377]
  113268978: C-C motif chemokine 2 [K14624]
